# Phenylalanine metabolism - Pseudohongiella spirulinae
KEGG pathway pspi00360
Organism: Pseudohongiella spirulinae (Prokaryotes > Bacteria > other Gammaproteobacteria > Pseudohongiella)
Derived from the reference map by orthology, which does not show that the pathway is active here.
Class: Metabolism > Amino acid metabolism

Reactions
* trans-Cinnamate => cis-3-(3-Carboxyethenyl)-3,5-cyclohexadiene-1,2-diol. trans-Cinnamate + Oxygen + NADH + H+ <=> cis-3-(3-Carboxyethenyl)-3,5-cyclohexadiene-1,2-diol + NAD+ (R06783, EC 1.14.12.19). Catalysed by 3-phenylpropionate/trans-cinnamate dioxygenase ferredoxin reductase component: PS2015_1900.
* Phenylacetyl-CoA => 2-(1,2-Epoxy-1,2-dihydrophenyl)acetyl-CoA. Phenylacetyl-CoA + Oxygen + NADPH + H+ <=> 2-(1,2-Epoxy-1,2-dihydrophenyl)acetyl-CoA + H2O + NADP+ (R09838, EC 1.14.13.149). Catalysed by ring-1,2-phenylacetyl-CoA epoxidase subunit PaaC: PS2015_2792; ring-1,2-phenylacetyl-CoA epoxidase subunit PaaD: PS2015_2791; ring-1,2-phenylacetyl-CoA epoxidase subunit PaaE: PS2015_2785.
* 2-(1,2-Epoxy-1,2-dihydrophenyl)acetyl-CoA <=> 2-Oxepin-2(3H)-ylideneacetyl-CoA (R09837, EC 5.3.3.18). Catalysed by 2-(1,2-epoxy-1,2-dihydrophenyl)acetyl-CoA isomerase: PS2015_2796.
* 2-Oxepin-2(3H)-ylideneacetyl-CoA => 3-Oxo-5,6-dehydrosuberyl-CoA semialdehyde. 2-Oxepin-2(3H)-ylideneacetyl-CoA + H2O <=> 3-Oxo-5,6-dehydrosuberyl-CoA semialdehyde (R09836, EC 3.3.2.12). Catalysed by oxepin-CoA hydrolase / 3-oxo-5,6-dehydrosuberyl-CoA semialdehyde dehydrogenase: PS2015_2797.
* 3-Oxo-5,6-dehydrosuberyl-CoA semialdehyde => 3-Oxo-5,6-dehydrosuberyl-CoA. 3-Oxo-5,6-dehydrosuberyl-CoA semialdehyde + NADP+ + H2O <=> 3-Oxo-5,6-dehydrosuberyl-CoA + NADPH + H+ (R09820, EC 1.2.1.91). Catalysed by oxepin-CoA hydrolase / 3-oxo-5,6-dehydrosuberyl-CoA semialdehyde dehydrogenase: PS2015_2797.
* 3-Oxo-5,6-dehydrosuberyl-CoA => 5-Carboxy-2-pentenoyl-CoA. 3-Oxo-5,6-dehydrosuberyl-CoA + CoA <=> 5-Carboxy-2-pentenoyl-CoA + Acetyl-CoA (R09839, EC 2.3.1.223). Catalysed by 2-(1,2-epoxy-1,2-dihydrophenyl)acetyl-CoA isomerase: PS2015_2796.
* (3S)-3-Hydroxyadipyl-CoA => 3-Oxoadipyl-CoA. (3S)-3-Hydroxyadipyl-CoA + NAD+ <=> 3-Oxoadipyl-CoA + NADH + H+ (R06941, EC 1.1.1.157). Catalysed by 3-hydroxybutyryl-CoA dehydrogenase: PS2015_1259.
* Phenylpropanoate => cis-3-(Carboxy-ethyl)-3,5-cyclo-hexadiene-1,2-diol. Phenylpropanoate + Oxygen + NADH + H+ <=> cis-3-(Carboxy-ethyl)-3,5-cyclo-hexadiene-1,2-diol + NAD+ (R06782, EC 1.14.12.19). Catalysed by 3-phenylpropionate/trans-cinnamate dioxygenase ferredoxin reductase component: PS2015_1900.
* Phenylpyruvate <=> L-Phenylalanine. L-Phenylalanine + 2-Oxoglutarate <=> Phenylpyruvate + L-Glutamate (R00694, EC 2.6.1.1, 2.6.1.9). Catalysed by aspartate aminotransferase: PS2015_2076; histidinol-phosphate aminotransferase: PS2015_833, PS2015_999.
* D-Phenylalanine => Phenylpyruvate. D-Phenylalanine + H2O + Quinone <=> Phenylpyruvate + Ammonia + Hydroquinone (R01374, EC 1.4.5.1). Catalysed by D-amino-acid dehydrogenase: PS2015_873.
* Phenylpyruvate => 2-Hydroxyphenylacetate. Phenylpyruvate + Oxygen <=> 2-Hydroxyphenylacetate + CO2 (R01372, EC 1.13.11.27). Catalysed by 4-hydroxyphenylpyruvate dioxygenase: PS2015_2768.
* D-Phenylalanine <=> Phenylpyruvate. D-Phenylalanine + 2-Oxoglutarate <=> Phenylpyruvate + D-Glutamate (R01582, EC 2.6.1.21). Catalysed by D-alanine transaminase: PS2015_2871.
* 2-Phenylacetamide => Phenylacetic acid. 2-Phenylacetamide + H2O <=> Phenylacetic acid + Ammonia (R02540, EC 3.5.1.4). Catalysed by amidase: PS2015_1068, PS2015_1355, PS2015_2531, PS2015_2592.
* L-Phenylalanine => 2-Phenylacetamide. L-Phenylalanine + Oxygen <=> 2-Phenylacetamide + CO2 (R00698, EC 1.11.1.21). Catalysed by catalase-peroxidase: PS2015_1199, PS2015_3023.
* Phenethylamine <=> Phenylacetaldehyde. Phenethylamine + Oxygen + H2O <=> Phenylacetaldehyde + Ammonia + Hydrogen peroxide (R02613, EC 1.4.3.4). Catalysed by monoamine oxidase: PS2015_1333.

Other genes on the map
* PS2015_2763: Phenylacetate-coenzyme
* PS2015_2794: 1,2-phenylacetyl-CoA epoxidase, subunit
* PS2015_2793: 1,2-phenylacetyl-CoA monooxygenase, subunit
